Glutathione metabolism in Petasospora fabianii

Class: Sulfur metabolism. Proteins placed by automatic annotation (unreviewed entries).

Member: glutathione gamma-glutamate hydrolase (EC 3.4.19.13); gamma-glutamyltransferase (EC 2.3.2.2). Genes: BON22_2549 (A0A1V2L6P5)
  an S-substituted glutathione + H2O = an S-substituted L-cysteinylglycine + L-glutamate [RHEA:59468]
  an N-terminal (5-L-glutamyl)-[peptide] + an alpha-amino acid = 5-L-glutamyl amino acid + an N-terminal L-alpha-aminoacyl-[peptide] [RHEA:23904]
  glutathione + H2O = L-cysteinylglycine + L-glutamate [RHEA:28807]
